MapMan bin: Photosynthesis > photophosphorylation > chlororespiration > NADH dehydrogenase-like (NDH) complex > electron donor-binding subcomplex E > component NdhU
Species: Aegilops tauschii
Database: MapMan bin assignment (PLAZA 5.0)
Identifier: 1.1.8.1.5.3
Parent bin: Photosynthesis > photophosphorylation > chlororespiration > NADH dehydrogenase-like (NDH) complex > electron donor-binding subcomplex E

Genes assigned to this bin (1):
- AET5Gv20277200
